Organism: Methylomicrobium album BG8. Proteins placed by automatic annotation (unreviewed entries).

Member: 3-hydroxyacyl-CoA dehydrogenase (EC 1.1.1.35). Genes: Metal_2038 (H8GQH0)
  a (3S)-3-hydroxyacyl-CoA + NAD(+) = a 3-oxoacyl-CoA + NADH + H(+) [RHEA:22432]

Pathway: fatty acid beta-oxidation (lipid metabolism) in Methylomicrobium album BG8.
